EMBL GEMs Methylacidiphilum infernorum V4: Histidine metabolism
Organism: Methylacidiphilum infernorum V4
9 reactions and 10 genes.
The model file names no subsystems; reactions are grouped by the subsystem or pathway that their identifiers have in BiGG, VMH, KEGG or MetaCyc, so a group may be only a fragment of its pathway.

reaction | equation | compartment | EC | gene rule | PMID
Histidinol-phosphatase | H2O + L-Histidinol phosphate => L-Histidinol + Phosphate | cytosol | 3.1.3.15 | WP_012463307.1 or WP_012464642.1 or WP_048810382.1 | -
Histidinol dehydrogenase | H2O + L-Histidinol + 2 NAD+ => 3 H+ + L-Histidine + 2 NADH | cytosol | 1.1.1.23 | WP_012462585.1 | -
Phosphoribosylpyrophosphate synthetase | ATP + Alpha-D-Ribose 5-phosphate <=> AMP + H+ + 5-Phospho-alpha-D-ribose 1-diphosphate | cytosol | 2.7.6.1 | WP_012463003.1 | -
ATP phosphoribosyltransferase | ATP + 5-Phospho-alpha-D-ribose 1-diphosphate => Diphosphate + 1-(5-Phosphoribosyl)-ATP | cytosol | 2.4.2.17 | WP_012463155.1 | -
Phosphoribosyl-ATP pyrophosphatase | H2O + 1-(5-Phosphoribosyl)-ATP => H+ + Diphosphate + 1-(5-Phosphoribosyl)-AMP | cytosol | 3.6.1.31 | WP_012462398.1 | -
Phosphoribosyl-AMP cyclohydrolase | H2O + 1-(5-Phosphoribosyl)-AMP => 1-(5-Phosphoribosyl)-5-[(5-phosphoribosylamino)methylideneamino]imidazole-4-carboxamide | cytosol | 3.5.4.19 | WP_012462398.1 | -
1-(5-phosphoribosyl)-5-[(5-phosphoribosylamino)methylideneamino)imidazole-4-carboxamide isomerase | 1-(5-Phosphoribosyl)-5-[(5-phosphoribosylamino)methylideneamino]imidazole-4-carboxamide <=> 5-[(5-phospho-1-deoxyribulos-1-ylamino)methylideneamino]-1-(5-phosphoribosyl)imidazole-4-carboxamide | cytosol | 5.3.1.16 | WP_012464263.1 | -
Imidazole-glycerol-3-phosphate synthase | L-Glutamine + 5-[(5-phospho-1-deoxyribulos-1-ylamino)methylideneamino]-1-(5-phosphoribosyl)imidazole-4-carboxamide => 5-Amino-1-(5-Phospho-D-ribosyl)imidazole-4-carboxamide + D-erythro-1-(Imidazol-4-yl)glycerol 3-phosphate + L-Glutamate + H+ | cytosol | 4.1.3.- | WP_048810553.1 or (WP_012464262.1 and WP_048810553.1) | -
Imidazoleglycerol-phosphate dehydratase | D-erythro-1-(Imidazol-4-yl)glycerol 3-phosphate => H2O + 3-(Imidazol-4-yl)-2-oxopropyl phosphate | cytosol | 4.2.1.19 | WP_048810382.1 | -